Pathway: Hippo signaling pathway - multiple species - Notothenia coriiceps (black rockcod)
KEGG pathway ncc04392
Organism: Notothenia coriiceps (black rockcod) (Eukaryotes > Animals > Fishes > other Teleostei)
Projected from a reference pathway through KEGG orthologs, so not all of it need apply to this organism.
Class: Environmental Information Processing > Signal transduction

[Interactions and regulation (reference wiring, genes placed by orthology)]
* dchs2 group (dchs2, 104943853 [DCHS1_2], 104946755 [DCHS1_2], 104967747 [DCHS1_2], 104967748 [DCHS1_2]) indirectly activates the complex of wwc1 + nf2a/nf2b + frmd6/104965675 [FRMD1].
* rassf1 activates stk3.
* stk3 activates lats1 by phosphorylation.
* lats1 inhibits yap1/104964662 [YAP1] by phosphorylation.
* rassf6 inhibits stk3.
* 104953884 [FAT4]/104967208 [FAT4]/104967626 [FAT4] indirectly activates the complex of wwc1 + nf2a/nf2b + frmd6/104965675 [FRMD1].
* 104957640 [CSNK1E] indirectly activates the complex of wwc1 + nf2a/nf2b + frmd6/104965675 [FRMD1].
* wwc1 indirectly activates the complex of sav1 + stk3.
* rassf2a/104961347 [RASSF2_4] inhibits stk3.
* ajuba group (ajuba, wtip, limd1a, 104952599 [AJUBA]) inhibits sav1 and lats1.
* yap1/104964662 [YAP1] binds tead3a group (tead3a, tead4, tead1b, 104941407 [TEAD], 104961205 [TEAD]).
* dchs2 group indirectly activates the complex of wwc1 + nf2a/nf2b.
* 104953884 [FAT4]/104967208 [FAT4]/104967626 [FAT4] indirectly activates the complex of wwc1 + nf2a/nf2b.
* 104957640 [CSNK1E] indirectly activates the complex of wwc1 + nf2a/nf2b.
* wwc1 indirectly activates the complex of sav1 + stk3.
* lats1 inhibits yap1/104964662 [YAP1].

[Genes]
* stk3 (104942286): serine/threonine kinase 3 [K04412]
* lats1 (104962149): serine/threonine-protein kinase LATS1/2 [K08791; EC 2.7.11.1]
* 104957640: casein kinase 1, epsilon [K08960; EC 2.7.11.1]
* 104941407: transcriptional enhancer factor TEF-5-like [K09448]
* tead3a (104941575): transcriptional enhancer factor TEF-5 [K09448]
* tead4 (104955587): transcriptional enhancer factor TEF-3 [K09448]
* 104961205: transcriptional enhancer factor TEF-1-like [K09448]
* tead1b (104962998): transcriptional enhancer factor TEF-1-like [K09448]
* rassf1 (104951552): Ras association domain-containing protein 1 [K09850]
* rassf1 (104967512): Ras association domain-containing protein 1 [K09850]
* rassf2a (104951843): Ras association domain-containing protein 2/4 [K09851]
* 104961347: Ras association domain-containing protein 2/4 [K09851]
* rassf6 (104948362): Ras association domain-containing protein 6 [K09854]
* 104943853: protocadherin-16-like [K16507]
* 104946755: protocadherin-16-like [K16507]
* dchs2 (104966387): protocadherin-23 [K16507]
* 104967747: protocadherin-16-like [K16507]
* 104967748: protocadherin-16-like [K16507]
* 104953884: LOW QUALITY PROTEIN: protocadherin Fat 4-like [K16669]
* 104967208: protocadherin Fat 4-like [K16669]
* 104967626: protocadherin Fat 4-like [K16669]
* ajuba (104949288): LIM domain-containing protein ajuba [K16682]
* wtip (104949814): Wilms tumor protein 1-interacting protein homolog [K16682]
* 104952599: LIM domain-containing protein ajuba-like [K16682]
* limd1a (104964821): LIM domain-containing protein 1-like [K16682]
* nf2a (104949823): merlin-like [K16684]
* nf2b (104951214): merlin-like [K16684]
* wwc1 (104963185): protein KIBRA [K16685]
* sav1 (104954139): scaffold protein salvador [K16686]
* yap1 (104962615): transcriptional coactivator YAP1 [K16687]
* 104964662: transcriptional coactivator YAP1 [K16687]
* 104965675: FERM domain-containing protein 6-like isoform X1 [K16821]
* frmd6 (104942198): FERM domain-containing protein 6 [K16822]
